One subsystem of AGORA2 Weissella cibaria KACC 11862, a genome-scale metabolic model of Weissella cibaria KACC 11862, version 2.01: 9 reactions and 7 genes.

reaction | equation | compartment | EC | gene rule | PMID
NAD Kinase | ATP + NAD+ => ADP + H+ + NADP+ | cytosol | 2.7.1.23 | g.28337.CDS.1403 | -
NAD kinase (dTTP) | dTTP + NAD+ => dTDP + H+ + NADP+ | cytosol | 2.7.1.23 | g.28337.CDS.1403 | -
nicotinamide-nucleotide adenylyltransferase | ATP + H+ + NMN => NAD+ + Diphosphate | cytosol | 2.7.7.1, 2.7.7.18 | g.28337.CDS.1207 | -
NMN phosphatase | ADP + H+ + NMN => ATP + N-Ribosylnicotinamide | cytosol | 3.1.3.2 | g.28337.CDS.1468 | -
nicotinamidase | H2O + Nicotinamide => Nicotinate + Ammonium | cytosol | 3.5.1.19 | g.28337.CDS.1640 | -
NAPRTase | H+ + Nicotinate + 5-Phospho-alpha-D-ribose 1-diphosphate => Nicotinate D-ribonucleotide + Diphosphate | cytosol | 2.4.2.11 | g.28337.CDS.182 | -
Nicotinate-Nucleotide Adenylyltransferase | ATP + H+ + Nicotinate D-ribonucleotide => Deamino-NAD+ + Diphosphate | cytosol | 2.7.7.1, 2.7.7.18 | 911104.3.1424_4.peg | -
NAD synthase (nh3) | ATP + Deamino-NAD+ + Ammonium => AMP + H+ + NAD+ + Diphosphate | cytosol | 6.3.1.5, 6.3.5.1 | 911104.3.896.peg | -
Nicotinate-nucleotide dimethylbenzimidazole phosphoribosyltransferase | 5,6-Dimethylbenzimidazole + Nicotinate D-ribonucleotide => N1-(5-Phospho-alpha-D-ribosyl)-5,6-dimethylbenzimidazole + H+ + Nicotinate | cytosol | 2.4.2.21 | - | -

Subsystem: NAD metabolism